MapMan bin: Vesicle trafficking > endocytic trafficking > ESCRT-mediated sorting > ESCRT-III complex > component VPS32/SNF7
Species: Durio zibethinus
Database: MapMan bin assignment (PLAZA 5.0)
Identifier: 22.4.1.3.2
Parent bin: Vesicle trafficking > endocytic trafficking > ESCRT-mediated sorting > ESCRT-III complex

Genes assigned to this bin (3):
- Duzib150G0349
- Duzib168G2081
- Duzib187G0995
